A KEGG organism pathway
Organism: Paenibacillus sophorae (Prokaryotes > Bacteria > Bacilli > Paenibacillus)
Projected from a reference pathway through KEGG orthologs, so not all of it need apply to this organism.

## Reactions
Primary alcohol <=> Aldehyde. Primary alcohol + NAD+ <=> Aldehyde + NADH + H+ (R00623, EC 1.1.1.1). Catalysed by alcohol dehydrogenase: KP014_26905; acetaldehyde dehydrogenase / alcohol dehydrogenase: adhE (KP014_23220); alcohol dehydrogenase: yiaY (KP014_16485).
Aldehyde <=> Fatty acid. Aldehyde + NAD+ + H2O <=> Fatty acid + NADH + H+ (R00631, EC 1.2.1.3). Catalysed by aldehyde dehydrogenase (NAD+): KP014_04970.

The pathway described above: Fatty acid degradation - Paenibacillus sophorae
KEGG pathway psop00071
Class: Metabolism > Lipid metabolism
